Organism: Zea mays
Source: MapMan bin assignment (MapMan store resource 537)

Protease (4):
- LOC100280713 (SUMO protease)
- LOC100856989 (SUMO protease)
- LOC103647934 (uncharacterized LOC103647934)
- LOC100283868 (sentrin-specific protease 2)

Protease (1):
LOC100278181

Protease (3):
- LOC100382789 (uncharacterized LOC100382789)
- LOC100278454 (Ubiquitin-like-specific protease 1D)
- LOC103654937 (ubiquitin-like-specific protease 1C)

Protease (1):
LOC100194202

Peptidase (2):
- LOC100283457 (uncharacterized LOC100283457)
- LOC103626173 (desumoylating isopeptidase 1)

MapMan bin: Protein homeostasis > ubiquitin-proteasome system > ubiquitin-fold protein deconjugation > SUMO deconjugation
Identifier: 19.2.3.2
Parent bin: Protein homeostasis > ubiquitin-proteasome system > ubiquitin-fold protein deconjugation
Child terms with annotated genes: Protein homeostasis > ubiquitin-proteasome system > ubiquitin-fold protein deconjugation > SUMO deconjugation > protease (ELS) (4); Protein homeostasis > ubiquitin-proteasome system > ubiquitin-fold protein deconjugation > SUMO deconjugation > protease (SPF) (1); Protein homeostasis > ubiquitin-proteasome system > ubiquitin-fold protein deconjugation > SUMO deconjugation > protease (OTS) (3); Protein homeostasis > ubiquitin-proteasome system > ubiquitin-fold protein deconjugation > SUMO deconjugation > protease (FUG) (1); Protein homeostasis > ubiquitin-proteasome system > ubiquitin-fold protein deconjugation > SUMO deconjugation > peptidase (DeSI) (2)
